A KEGG organism pathway
Organism: Homoserinibacter sp. YIM 151385 (Prokaryotes > Bacteria > Actinomycetota > Homoserinibacter)
Genes are placed on KEGG's reference pathway by orthology. The organism may not use every step.
Only part of this genome's gene assignments is listed here.

Interactions and regulation (reference wiring, genes placed by orthology)
mtrB activates mtrA by phosphorylation.
mtrA induces expression of dnaA.

Genes
OF852_03745: cytochrome ubiquinol oxidase subunit I [K00425; EC 7.1.1.7]
cydB (OF852_03740): cytochrome d ubiquinol oxidase subunit II [K00426; EC 7.1.1.7]
OF852_04165: acetyl-CoA C-acetyltransferase [K00626; EC 2.3.1.9]
phoA (OF852_02950): alkaline phosphatase [K01077; EC 3.1.3.1]
kdpA (OF852_09380): potassium-transporting ATPase potassium-binding subunit [K01546]
kdpB (OF852_09375): potassium-transporting ATPase ATP-binding subunit [K01547; EC 7.2.2.6]
kdpC (OF852_09370): potassium-transporting ATPase KdpC subunit [K01548]
glnA (OF852_02495): type I glutamate--ammonia ligase [K01915; EC 6.3.1.2]
glnA (OF852_02530): type I glutamate--ammonia ligase [K01915; EC 6.3.1.2]
OF852_13085: glutamine synthetase family protein [K01915; EC 6.3.1.2]
OF852_03125: COX15/CtaA family protein [K02259; EC 1.17.99.9]
dnaA (OF852_09970): chromosomal replication initiator protein [K02313]
mtrB (OF852_12965): two-component system, OmpR family, sensor histidine kinase MtrB [K07654; EC 2.7.13.3]
mtrA (OF852_12960): two-component system, OmpR family, response regulator MtrA [K07670]
OF852_00920: response regulator transcription factor [K07693]
OF852_04885: cation:dicarboxylase symporter family transporter [K11103]

Name of this pathway: Two-component system - Homoserinibacter sp. YIM 151385
KEGG pathway hom02020
Class: Environmental Information Processing > Signal transduction
